Organism: Komagataeibacter saccharivorans. Proteins placed by automatic annotation (unreviewed entries).

Member: UDP-glucose 4-epimerase (EC 5.1.3.2). Genes: galE (CD178_02956, A0A347WFQ7)
  UDP-alpha-D-glucose = UDP-alpha-D-galactose [RHEA:22168]

Pathway: galactose metabolism (carbohydrate metabolism) in Komagataeibacter saccharivorans.
